Organism: Erwinia psidii. Proteins placed by automatic annotation (unreviewed entries).

Other members. Genes: lspA (EB241_04360, A0A3N6S272)

Pathway: lipoprotein biosynthesis (signal peptide cleavage) (protein modification) in Erwinia psidii.
